Hexose metabolism in Spirilliplanes yamanashiensis

Class: Carbohydrate metabolism. Proteins placed by automatic annotation (unreviewed entries).

Member: aldose 1-epimerase (EC 5.1.3.3). Genes: galM_1 (Sya03_11790, A0A8J4DH55)
  alpha-D-glucose = beta-D-glucose [RHEA:10264]
